Fusarium proliferatum NRRL 62905 (Fuspr1)
=========================================

Carbohydrate-active enzymes of this genome, by CAZy family (JGI protein ids).
Taxonomy ID: 948311
Lineage: cellular organisms; Eukaryota; Opisthokonta; Fungi; Dikarya; Ascomycota; saccharomyceta; Pezizomycotina; leotiomyceta; sordariomyceta; Sordariomycetes; Hypocreomycetidae; Hypocreales; Nectriaceae; Fusarium; Fusarium fujikuroi species complex
PMID: 28040774
Glycoside Hydrolases (GH) in 325 proteins; GlycosylTransferases (GT) in 118 proteins; Polysaccharide Lyases (PL) in 27 proteins; Carbohydrate Esterases (CE) in 49 proteins; Auxiliary Activitys (AA) in 90 proteins; Carbohydrate-Binding Modules (CBM) in 71 proteins

GH1
  11376
  3657
  12520
  8597
  4416
GH2
  6337
  6213
  3448
  381
  7548
  5857
  709
  6836
  12380
  5843
GH3
  8272
  333
  5788
  12573
  3935
  13418
  8217
  2849
  7011
  559
  9919
  10929
  5715
  14738
  5897
  4427
  616
  11618
  5759
  11608
  13670
  3758
  6317
  12238
  10999
GH5
  11629
  4034
  4612
  4388
  3488
  5580
  6113
  13049
  11396
  13235
  9063
  3604
  15038
  2068
  13292
  11357
  2199
GH5+CBM1
  4227
GH7
  6877
  13074
GH7+CBM1
  15090
GH10
  3884
GH10+CBM1
  12004
GH11
  10866
  8289
  3233
GH12
  14229
  4842
  7723
  10648
GH13
  8775
  12252
  14320
  6953
  5628
  8384
  12161
  12082
  7597
  3856
  13717
  581
GH13+GH133
  10401
GH15
  8644
GH15+CBM20
  2971
  9115
GH16
  4251
  9826
  5637
  12576
  10461
  5493
  4038
  8936
  4696
  6454
  551
  10603
  8032
  5433
  4720
  2493
  14364
  2812
  5340
  12596
  4155
  8415
  540
  11123
GH17
  1233
  9339
  6769
  4915
  10778
  5435
GH18
  6120
  1635
  7877
  8231
  4829
  2433
  8649
  1974
  2684
  152
  7445
  1871
GH20
  1929
  1623
  3826
  9372
GH24
  5763
GH27
  13326
  7216
GH27+CBM35
  5778
GH27+CBMnc
  4399
GH28
  4063
  4329
  11547
  4103
  6100
  2036
  11056
  5953
  11262
  6262
  6263
GH29
  4519
  2253
GH30
  4146
  4187
GH31
  1924
  7882
  2116
  13341
  11617
  6658
  5406
  12967
GH32
  5658
  11595
  8811
  6243
  4682
  7207
GH32+CBM38
  8810
GH33
  9561
GH35
  2624
  6326
  8837
GH36
  741
  3767
  9553
  125
GH37
  12499
  14598
GH38
  8454
GH39
  9637
  14733
  9978
  1931
  10813
GH43
  10695
  9985
  12388
  3466
  9318
  4147
  10527
  8838
  7246
  10696
  14013
  3983
GH43+CBM35
  7683
  3868
GH43+CBM6
  9871
GH43+CBM91
  13148
  13331
  5970
  11531
  9870
  1611
  3183
  8279
  11930
  6268
GH45+CBM1
  2811
GH47
  15126
  9083
  8839
  13622
  3674
  2930
  9800
  283
  11014
  206
GH49
  3855
  2109
GH51
  2027
  5962
GH53
  1575
GH54+CBM42
  5623
GH55
  4141
  1448
  6395
GH62
  2120
GH63
  8168
GH64
  14365
  2727
GH65
  4090
GH67
  4185
  8295
GH71
  8245
GH71+CBM24+CBM24
  1930
GH72
  11656
  7944
GH72+CBM43
  7259
GH74
  4336
GH75
  13050
  7348
GH76
  2486
  8403
  1239
  10457
  854
  6880
  11978
  13817
GH78
  4407
  9909
  9905
  12523
  12236
  10718
  12058
  9481
  4328
  15205
  5712
GH79
  13347
  10717
GH81
  720
  12950
GH81+CBM92
  6656
GH88
  9172
  13330
  9818
GH93
  8259
  12397
  13525
GH95
  11374
  11559
GH105
  10836
  6834
  9873
  560
GH114
  12489
  9443
  4394
GH115
  5702
  6770
GH125
  13094
  13471
  11587
GH127
  10798
  9467
GH128
  9616
  7332
  13503
  4154
GH132
  10162
  9441
GH134
  2668
GH139
  4648
GH141
  5767
GH142
  13251
GH146
  7062
GH152
  2472
GH154
  9174
  8157
  9820
GH162
  4413
GHnc
  10699
  3
  695
  4373
  399
  11668
  4620
  9270
GT1
  690
  3634
  13257
  14487
  3150
  9908
  9333
  1110
  6679
  47
  5787
  1672
  5103
  9774
GT2
  1607
  3400
  3249
  11695
  9361
  5854
  9482
  13307
  6057
  4040
  4841
  7443
  259
  3248
  10267
  3263
  11918
  7019
  8972
  677
  7684
GT3
  8462
GT4
  7598
  161
  975
  7345
  1724
  3623
GT8
  3325
  1637
  1621
  11871
  2189
  14125
  6205
GT15
  3516
  10357
  12703
  14096
  1525
GT17
  14759
  14600
GT20
  7957
  4891
  10063
GT21
  7860
GT22
  10300
  14268
  14517
  8773
GT24
  4910
GT31
  10081
  11067
GT32
  5666
  5612
  3476
  1469
  9264
GT33
  1255
GT34
  12595
  1040
GT35
  1274
GT39
  15121
  5109
  9304
GT41
  2955
GT48
  4917
GT50
  5459
GT57
  14583
  2887
GT58
  10349
GT59
  10364
GT62
  13446
  8427
  11670
GT64
  761
  1047
GT66
  14944
GT69
  15120
  9206
  8990
GT71
  10988
  7083
  6866
GT76
  5378
GT90
  1599
  8577
  4982
  589
  13197
  11798
GTnc
  2494
  10868
  4153
  9782
  5986
  5448
  4250
  14887
  9483
  8327
  1664
  3899
  7835
PL1
  3092
  5949
  718
  11358
  4412
  8841
  5338
  5432
  1022
  3586
  6720
PL1+CBM1
  4494
PL3
  8842
  11046
  4242
  8402
  6928
  2707
  9714
PL4
  15156
  4313
  8030
PL9
  6986
  2961
PL26
  12395
PL42
  4522
  3095
CE1
  4117
  1570
  2742
CE1+CBM1
  9525
CE2
  3144
CE4
  5851
  5852
  14965
  6838
  13618
  14639
CE5
  5144
  12406
  350
  4335
  351
  6633
  7513
  11229
  12190
  2803
  11270
  4126
CE8
  6260
  7005
  6261
  2014
CE8+CE8+CE8+CE8
  1015
CE9
  11609
CE12
  6767
  11041
  598
  4531
CE16
  2681
  4614
  4173
  8283
CEnc
  14657
  11399
  9608
  8762
  4175
  4706
  5237
  11154
  4458
AA1
  4701
  11986
  3950
  4598
  1815
  13136
  2117
  7132
  4386
  5599
  5414
  1249
  4323
  8120
AA2
  3351
  8784
  4615
AA3
  2182
  7892
  14628
  4307
  6608
  7108
  4461
  6640
  11470
  8302
  478
  929
  14627
  4647
  13337
  1934
  12674
  6916
  11565
  11602
  10655
  524
  10680
  2011
  6378
AA4
  5796
  11217
  630
  4330
AA5
  12367
  4252
AA6
  11473
  4972
AA7
  1539
  983
  2301
  6064
AA8
  9666
AA8+AA3
  6372
  11040
AA8+AA3+CBM1
  1962
AA9
  10552
  3201
  8869
  8345
  11317
  8298
  4094
  8022
  3381
  5558
  3885
  11546
AA9+CBM1
  4862
  5590
AA9+CBM18
  10261
AA11
  5509
  188
  7998
  2766
AA12
  14225
  5361
  7556
AA13
  9615
AA14
  8953
AA16
  6009
AAnc
  2074
CBM1
  4165
CBM1+GH10
  4590
CBM1+GH5
  5600
CBM1+GH6
  8294
CBM13
  12233
CBM18+CBM18+CBM18
  2144
CBM18+CBM18+CBM18+CBM18
  6825
CBM18+CBM18+CBM18+GH18
  4140
CBM18+CBM18+GH18
  14753
CBM18+CE4
  7720
CBM18+CE4+CBM18+CBM18
  7442
  6058
CBM18+GH16
  3523
CBM18+GH18
  2145
  6780
CBM21
  5993
CBM32+AA5
  6211
  447
  8216
CBM48
  14134
  12491
CBM48+GH13
  1146
CBM50
  8181
  3280
  10973
  4812
  4354
CBM50+CBM18+GH18
  7146
CBM50+CBM50
  7147
CBM50+CBM50+CBM18+GH18
  2083
CBM50+CBM50+CBM50
  6779
CBM50+CBM50+CBM50+CBM50
  6777
  14752
CBM63
  8994
  5972
  1661
CBMnc
  1587